Cysteine Metabolism in Cellulomonas cellasea DSM 20118
Subsystem of EMBL GEMs Cellulomonas cellasea DSM 20118, a genome-scale metabolic model of Cellulomonas cellasea DSM 20118. It holds 10 reactions and 13 genes.
The model file names no subsystems; reactions are grouped by the subsystem or pathway that their identifiers have in BiGG, VMH, KEGG or MetaCyc, so a group may be only a fragment of its pathway.

1. Alanyl aminopeptidase (cys-gly), EC 3.4.13.18
   Cys-Gly + H2O → L-Cysteine + Glycine  (cytosol)
   Genes: WP_034624856.1 or WP_034632314.1 or WP_034633092.1

2. Cysteine synthase  Thiosulfate, EC 2.5.1.47, 2.5.1.49, 4.2.99.8
   O-Acetyl-L-serine + Reduced thioredoxin + Thiosulfate ⇌ Acetate + L-Cysteine + H+ + Sulfite + Oxidized thioredoxin  (cytosol)
   Genes: WP_034624824.1

3. Sulfate adenyltransferase, EC 2.7.7.4
   ATP + GTP + H2O + Sulfate → Adenosine 5'-phosphosulfate + GDP + Phosphate + Diphosphate  (cytosol)
   Genes: WP_034625901.1 or (WP_034629701.1 and WP_084142681.1)

4. Adenylyl-sulfate kinase, EC 2.7.1.25
   Adenosine 5'-phosphosulfate + ATP → ADP + H+ + 3'-Phosphoadenylyl sulfate  (cytosol)
   Genes: WP_052104202.1 or (WP_034629701.1 and WP_084142681.1)

5. Phosphoadenylyl-sulfate reductase (thioredoxin), EC 1.8.4.8
   3'-Phosphoadenylyl sulfate + Reduced thioredoxin → 2 H+ + Adenosine 3',5'-bisphosphate + Sulfite + Oxidized thioredoxin  (cytosol)
   Genes: WP_034629704.1 or WP_034632711.1

6. 3',5'-bisphosphate nucleotidase, EC 3.1.3.7
   H2O + Adenosine 3',5'-bisphosphate → AMP + Phosphate  (cytosol)
   Genes: WP_034630373.1

7. Serine O-acetyltransferase, EC 2.3.1.30
   Acetyl-CoA + L-Serine ⇌ O-Acetyl-L-serine + Coenzyme A  (cytosol)
   Genes: WP_034624828.1

8. Cysteine synthase, EC 2.5.1.65
   O-Acetyl-L-serine + Hydrogen sulfide → Acetate + L-Cysteine + H+  (cytosol)
   Genes: WP_034624824.1 or WP_034624834.1

9. Cysteine synthase, EC 2.5.1.47, 2.5.1.65
   O-Acetyl-L-serine + Hydrogen sulfide → Acetate + L-Cysteine  (cytosol)
   Genes: WP_034624824.1

10. O-acetyl-L-serine sulfhydrylase, EC 2.5.1.47
   O-Acetyl-L-serine + Thiosulfate → Acetate + S-Sulfo-L-cysteine  (cytosol)
   Genes: WP_034624824.1

Genes: WP_052104202.1, WP_034629701.1, WP_084142681.1, WP_034624824.1, WP_034624856.1, WP_034632314.1, WP_034633092.1, WP_034630373.1, WP_034624834.1, WP_034629704.1, WP_034632711.1, WP_034625901.1, WP_034624828.1